A KEGG organism pathway
Organism: Billgrantia tianxiuensis (Prokaryotes > Bacteria > other Gammaproteobacteria > Billgrantia)
Derived from the reference map by orthology, which does not show that the pathway is active here.
Only part of this genome's gene assignments is listed here.

Reaction sequence 1:
Step 1: Pyruvate + Thiamin diphosphate => 2-(alpha-Hydroxyethyl)thiamine diphosphate. Pyruvate + Thiamin diphosphate <=> 2-(alpha-Hydroxyethyl)thiamine diphosphate + CO2 (R00014, EC 1.2.4.1). Catalysed by pyruvate dehydrogenase E1 component: aceE (EKK97_05205).
Step 2: 2-(alpha-Hydroxyethyl)thiamine diphosphate + Enzyme N6-(lipoyl)lysine <=> [Dihydrolipoyllysine-residue acetyltransferase] S-acetyldihydrolipoyllysine + Thiamin diphosphate (R03270, EC 1.2.4.1). Catalysed by pyruvate dehydrogenase E1 component: aceE.
Step 3: [Dihydrolipoyllysine-residue acetyltransferase] S-acetyldihydrolipoyllysine => Acetyl-CoA + Enzyme N6-(dihydrolipoyl)lysine. Acetyl-CoA + Enzyme N6-(dihydrolipoyl)lysine <=> CoA + [Dihydrolipoyllysine-residue acetyltransferase] S-acetyldihydrolipoyllysine (R02569, EC 2.3.1.12). Catalysed by pyruvate dehydrogenase E2 component (dihydrolipoyllysine-residue acetyltransferase): EKK97_05210, EKK97_09940.
Alternative to steps 1-3: Pyruvate => Acetyl-CoA. Pyruvate + CoA + NAD+ <=> Acetyl-CoA + CO2 + NADH + H+ (R00209, EC 1.2.1.104). Catalysed by pyruvate dehydrogenase E1 component: aceE; dihydrolipoyl dehydrogenase: lpdA (EKK97_07645); pyruvate dehydrogenase E2 component (dihydrolipoyllysine-residue acetyltransferase): EKK97_05210, EKK97_09940.
Step 4: Enzyme N6-(dihydrolipoyl)lysine <=> Enzyme N6-(lipoyl)lysine. Enzyme N6-(dihydrolipoyl)lysine + NAD+ <=> Enzyme N6-(lipoyl)lysine + NADH + H+ (R07618, EC 1.8.1.4). Catalysed by dihydrolipoyl dehydrogenase: lpdA.

Reaction sequence 2:
Step 1: Octanoyl-[acp] => [Lipoyl-carrier protein E2]-N6-octanoyl-L-lysine. Octanoyl-[acp] + Lipoyl-carrier protein E2 <=> [Lipoyl-carrier protein E2]-N6-octanoyl-L-lysine + Acyl-carrier protein (R12427, EC 2.3.1.181). Catalysed by lipoyl(octanoyl) transferase: lipB (EKK97_14550).
Step 2: [Lipoyl-carrier protein E2]-N6-octanoyl-L-lysine => Enzyme N6-(dihydrolipoyl)lysine. [Lipoyl-carrier protein E2]-N6-octanoyl-L-lysine + [Fe-S] cluster scaffold protein carrying a [4Fe-4S]2+ cluster + 2 S-Adenosyl-L-methionine + 2 Reduced [2Fe-2S] ferredoxin + 8 H+ <=> Enzyme N6-(dihydrolipoyl)lysine + [Fe-S] cluster scaffold protein + 2 Hydrogen sulfide + 4 Fe2+ + 2 L-Methionine + 2 5'-Deoxyadenosine + 2 Oxidized [2Fe-2S] ferredoxin (R12423, EC 2.8.1.8). Catalysed by lipoyl synthase: lipA (EKK97_14545).
Step 3: From the substrate of step 1: Octanoyl-[acp] => [Glycine cleavage system H]-N6-octanoyl-L-lysine. Octanoyl-[acp] + Glycine cleavage system H <=> [Glycine cleavage system H]-N6-octanoyl-L-lysine + Acyl-carrier protein (R12428, EC 2.3.1.181). Catalysed by lipoyl(octanoyl) transferase: lipB.
Step 4: [Glycine cleavage system H]-N6-octanoyl-L-lysine => Dihydrolipoylprotein. [Glycine cleavage system H]-N6-octanoyl-L-lysine + [Fe-S] cluster scaffold protein carrying a [4Fe-4S]2+ cluster + 2 S-Adenosyl-L-methionine + 2 Reduced [2Fe-2S] ferredoxin + 8 H+ <=> Dihydrolipoylprotein + [Fe-S] cluster scaffold protein + 2 Hydrogen sulfide + 4 Fe2+ + 2 L-Methionine + 2 5'-Deoxyadenosine + 2 Oxidized [2Fe-2S] ferredoxin (R12424, EC 2.8.1.8). Catalysed by lipoyl synthase: lipA.

Reaction sequence 3:
Step 1: Glycine + Lipoylprotein <=> [Protein]-S8-aminomethyldihydrolipoyllysine + CO2 (R03425, EC 1.4.4.2). Catalysed by glycine cleavage system P protein (glycine dehydrogenase): gcvP (EKK97_12390).
Step 2: [Protein]-S8-aminomethyldihydrolipoyllysine + Tetrahydrofolate <=> Dihydrolipoylprotein + 5,10-Methylenetetrahydrofolate + Ammonia (R04125, EC 2.1.2.10). Catalysed by glycine cleavage system T protein (aminomethyltransferase): gcvT (EKK97_12375).
Step 3: Dihydrolipoylprotein <=> Lipoylprotein. Dihydrolipoylprotein + NAD+ <=> Lipoylprotein + NADH + H+ (R03815, EC 1.8.1.4). Catalysed by dihydrolipoyl dehydrogenase: lpdA.
Step 4: From the substrate of step 2: Glycine + Tetrahydrofolate => Ammonia + 5,10-Methylenetetrahydrofolate. Glycine + Tetrahydrofolate + NAD+ <=> 5,10-Methylenetetrahydrofolate + Ammonia + CO2 + NADH + H+ (R01221, EC 1.4.1.27). Catalysed by glycine cleavage system P protein (glycine dehydrogenase): gcvP; dihydrolipoyl dehydrogenase: lpdA; glycine cleavage system T protein (aminomethyltransferase): gcvT; glycine cleavage system H protein: gcvH (EKK97_12385).

Further reactions:
Links Enzyme N6-(dihydrolipoyl)lysine + 2-Methylpropanoyl-CoA and [Dihydrolipoyllysine-residue (2-methylpropanoyl)transferase] S-(2-methylpropanoyl)dihydrolipoyllysine. 2-Methylpropanoyl-CoA + Enzyme N6-(dihydrolipoyl)lysine <=> CoA + [Dihydrolipoyllysine-residue (2-methylpropanoyl)transferase] S-(2-methylpropanoyl)dihydrolipoyllysine (R02662, EC 2.3.1.168). Catalysed by 2-oxoisovalerate dehydrogenase E2 component (dihydrolipoyl transacylase): EKK97_11495.
Links Enzyme N6-(dihydrolipoyl)lysine + (S)-2-Methylbutanoyl-CoA and [Dihydrolipoyllysine-residue (2-methylpropanoyl)transferase] S-(2-methylbutanoyl)dihydrolipoyllysine. (S)-2-Methylbutanoyl-CoA + Enzyme N6-(dihydrolipoyl)lysine <=> CoA + [Dihydrolipoyllysine-residue (2-methylpropanoyl)transferase] S-(2-methylbutanoyl)dihydrolipoyllysine (R03174, EC 2.3.1.168). Catalysed by 2-oxoisovalerate dehydrogenase E2 component (dihydrolipoyl transacylase): EKK97_11495.
Links Enzyme N6-(dihydrolipoyl)lysine + 3-Methylbutanoyl-CoA and [Dihydrolipoyllysine-residue (2-methylpropanoyl)transferase] S-(3-methylbutanoyl)dihydrolipoyllysine. 3-Methylbutanoyl-CoA + Enzyme N6-(dihydrolipoyl)lysine <=> CoA + [Dihydrolipoyllysine-residue (2-methylpropanoyl)transferase] S-(3-methylbutanoyl)dihydrolipoyllysine (R04097, EC 2.3.1.168). Catalysed by 2-oxoisovalerate dehydrogenase E2 component (dihydrolipoyl transacylase): EKK97_11495.
Links Thiamin diphosphate + 3-Methyl-2-oxobutanoic acid and 2-Methyl-1-hydroxypropyl-ThPP. 3-Methyl-2-oxobutanoic acid + Thiamin diphosphate <=> 2-Methyl-1-hydroxypropyl-ThPP + CO2 (R07599, EC 1.2.4.4). Catalysed by 2-oxoisovalerate dehydrogenase E1 component subunit alpha: EKK97_11485; 2-oxoisovalerate dehydrogenase E1 component subunit beta: EKK97_11490.
Links 2-Methyl-1-hydroxypropyl-ThPP + Enzyme N6-(lipoyl)lysine and Thiamin diphosphate + [Dihydrolipoyllysine-residue (2-methylpropanoyl)transferase] S-(2-methylpropanoyl)dihydrolipoyllysine. 2-Methyl-1-hydroxypropyl-ThPP + Enzyme N6-(lipoyl)lysine <=> [Dihydrolipoyllysine-residue (2-methylpropanoyl)transferase] S-(2-methylpropanoyl)dihydrolipoyllysine + Thiamin diphosphate (R07600, EC 1.2.4.4). Catalysed by 2-oxoisovalerate dehydrogenase E1 component subunit alpha: EKK97_11485; 2-oxoisovalerate dehydrogenase E1 component subunit beta: EKK97_11490.
Links Thiamin diphosphate + 4-Methyl-2-oxopentanoate and 3-Methyl-1-hydroxybutyl-ThPP. 4-Methyl-2-oxopentanoate + Thiamin diphosphate <=> 3-Methyl-1-hydroxybutyl-ThPP + CO2 (R07601, EC 1.2.4.4). Catalysed by 2-oxoisovalerate dehydrogenase E1 component subunit alpha: EKK97_11485; 2-oxoisovalerate dehydrogenase E1 component subunit beta: EKK97_11490.
Links 3-Methyl-1-hydroxybutyl-ThPP + Enzyme N6-(lipoyl)lysine and Thiamin diphosphate + [Dihydrolipoyllysine-residue (2-methylpropanoyl)transferase] S-(3-methylbutanoyl)dihydrolipoyllysine. 3-Methyl-1-hydroxybutyl-ThPP + Enzyme N6-(lipoyl)lysine <=> [Dihydrolipoyllysine-residue (2-methylpropanoyl)transferase] S-(3-methylbutanoyl)dihydrolipoyllysine + Thiamin diphosphate (R07602, EC 1.2.4.4). Catalysed by 2-oxoisovalerate dehydrogenase E1 component subunit alpha: EKK97_11485; 2-oxoisovalerate dehydrogenase E1 component subunit beta: EKK97_11490.
Links Thiamin diphosphate + (S)-3-Methyl-2-oxopentanoic acid and 2-Methyl-1-hydroxybutyl-ThPP. (S)-3-Methyl-2-oxopentanoic acid + Thiamin diphosphate <=> 2-Methyl-1-hydroxybutyl-ThPP + CO2 (R07603, EC 1.2.4.4). Catalysed by 2-oxoisovalerate dehydrogenase E1 component subunit alpha: EKK97_11485; 2-oxoisovalerate dehydrogenase E1 component subunit beta: EKK97_11490.
Links 2-Methyl-1-hydroxybutyl-ThPP + Enzyme N6-(lipoyl)lysine and Thiamin diphosphate + [Dihydrolipoyllysine-residue (2-methylpropanoyl)transferase] S-(2-methylbutanoyl)dihydrolipoyllysine. 2-Methyl-1-hydroxybutyl-ThPP + Enzyme N6-(lipoyl)lysine <=> [Dihydrolipoyllysine-residue (2-methylpropanoyl)transferase] S-(2-methylbutanoyl)dihydrolipoyllysine + Thiamin diphosphate (R07604, EC 1.2.4.4). Catalysed by 2-oxoisovalerate dehydrogenase E1 component subunit alpha: EKK97_11485; 2-oxoisovalerate dehydrogenase E1 component subunit beta: EKK97_11490.

This pathway is Lipoic acid metabolism - Billgrantia tianxiuensis.
KEGG pathway htx00785
Class: Metabolism > Metabolism of cofactors and vitamins

Modules complete in this genome:
Glycine cleavage system (M00621)
Pyruvate oxidation, pyruvate => acetyl-CoA (M00307)
Lipoic acid biosynthesis, plants and bacteria, octanoyl-ACP => dihydrolipoyl-E2/H (M00881)
